Organism: Arabidopsis thaliana
Source: MapMan bin assignment (PLAZA 5.0)

Genes assigned to this bin (1):
- AT3G61800 (ENTH/VHS protein)

MapMan bin: DNA damage response > nucleotide excision repair (NER) > transcription-coupled nucleotide excision repair (TC-NER) > DNA repair factor (UVSSA)
Identifier: 14.6.2.4
Parent bin: DNA damage response > nucleotide excision repair (NER) > transcription-coupled nucleotide excision repair (TC-NER)
